AGORA2 Lactobacillus murinus ERR2221126: NAD metabolism
Organism: Lactobacillus murinus ERR2221126
9 reactions and 6 genes.
Reactions are grouped by the subsystem they have in other AGORA2 strains.

reaction | equation | compartment | EC | gene rule | PMID
NAD Kinase | ATP + Nicotinamide adenine dinucleotide → ADP + proton + Nicotinamide adenine dinucleotide phosphate | cytoplasm | 2.7.1.23 | ERR2221126.contigs.RAST.CDS.1913 | -
NAD kinase (dTTP) | dTTP + Nicotinamide adenine dinucleotide → dTDP + proton + Nicotinamide adenine dinucleotide phosphate | cytoplasm | 2.7.1.23 | ERR2221126.contigs.RAST.CDS.1913 | -
Purine-Nucleoside Phosphorylase | hydrogenphosphate + N-Ribosylnicotinamide ⇌ proton + Nicotinamide + alpha-D-Ribose 1-phosphate | cytoplasm | 2.4.2.-, 2.4.2.1 | ERR2221126.contigs.RAST.CDS.147 | -
nicotinamidase | Water + Nicotinamide → Nicotinate + Ammonium | cytoplasm | 3.5.1.19 | ERR2221126.contigs.RAST.CDS.707 | -
NAPRTase | proton + Nicotinate + 5-Phospho-alpha-D-ribose 1-diphosphate → Nicotinate D-ribonucleotide + Diphosphate | cytoplasm | 2.4.2.11 | ERR2221126.contigs.RAST.CDS.985 | -
Nicotinate-Nucleotide Adenylyltransferase | ATP + proton + Nicotinate D-ribonucleotide → Deamino-NAD+ + Diphosphate | cytoplasm | 2.7.7.1, 2.7.7.18 | ERR2221126.contigs.RAST.CDS.1715 | -
NAD synthase (nh3) | ATP + Deamino-NAD+ + Ammonium → AMP + proton + Nicotinamide adenine dinucleotide + Diphosphate | cytoplasm | 6.3.1.5, 6.3.5.1 | ERR2221126.contigs.RAST.CDS.986 | -
Nicotinate-nucleotide dimethylbenzimidazole phosphoribosyltransferase | 5,6-Dimethylbenzimidazole + Nicotinate D-ribonucleotide → N1-(5-Phospho-alpha-D-ribosyl)-5,6-dimethylbenzimidazole + proton + Nicotinate | cytoplasm | 2.4.2.21 | - | -
nucleotide phosphatase | proton + Nicotinate + alpha-D-Ribose 1-phosphate ⇌ Nicotinate D-ribonucleoside + hydrogenphosphate | cytoplasm | 2.4.2.1 | ERR2221126.contigs.RAST.CDS.147 | -

Genes: ERR2221126.contigs.RAST.CDS.1913, ERR2221126.contigs.RAST.CDS.986, ERR2221126.contigs.RAST.CDS.985, ERR2221126.contigs.RAST.CDS.707, ERR2221126.contigs.RAST.CDS.1715, ERR2221126.contigs.RAST.CDS.147